Target: Snx33
Organism: Mus musculus (translated from human by orthology)
Evidence: text mining, prediction, high-throughput screens or automatic expansion of pathway diagrams; not curated as such by hand
Identifier: Q4VAA7
Protein name: Sorting nexin-33

Text-mined or predicted regulation:
Transcription factors without a cited paper, each regulates transcription of Snx33: Cebpa, Ctcf, Fos, Hnf4a, Tfap2c, Tp53, Znf263 [PAZAR, DoRothEA confidence D]